AGORA2 Escherichia coli ERR2221113: Cell wall biosynthesis
Organism: Escherichia coli ERR2221113
36 reactions and 22 genes.

- Ethanolamine => Acetaldehyde + Ammonium in the cytosol. Ethanolamine ammonia-lyase (EC 4.3.1.7), encoded by ERR2221113.contigs.RAST.CDS.3247 or ERR2221113.contigs.RAST.CDS.3246.
- Acetyl-CoA + D-Glucosamine 1-phosphate => N-Acetyl-D-glucosamine 1-phosphate + CoA + H+ in the cytosol. glucosamine-1-phosphate N-acetyltransferase (EC 2.3.1.157), encoded by ERR2221113.contigs.RAST.CDS.318 and ERR2221113.contigs.RAST.CDS.318.
- ATP + Ammonium + Undecaprenyl-diphospho-N-acetylmuramoyl-(N-acetylglucosamine)-L-alanyl-D-glutamyl-L-lysyl-D-alanyl-D-alanine => ADP + H+ + phosphate + Undecaprenyl-diphospho-N-acetylmuramoyl-(N-acetylglucosamine)-L-alanyl-D-glutaminyl-L-lysyl-D-alanyl-D-alanine in the cytosol. glutamine synthetase (uaaAgld) (EC 6.3.1.2), encoded by ERR2221113.contigs.RAST.CDS.461.
- 3-hydroxyadipyl-CoA + NAD+ => 2 H+ + NADH + 3-Oxoadipyl-CoA in the cytosol. 3-hydroxybutyryl-CoA dehydrogenase (EC 1.1.1.157), no gene assigned.
- Glycerol 3-phosphate + fa6coa,Iso-C16:0 CoA Isohexadecanoyl-CoA <=> 1-hexadecanoyl-sn-glycerol 3-phosphate + CoA in the cytosol. Hexadecanoyl(palmitoyl)-glycerol-3-phosphate O-acyltransferase, encoded by ERR2221113.contigs.RAST.CDS.3712 or (ERR2221113.contigs.RAST.CDS.946 and ERR2221113.contigs.RAST.CDS.2907).
- D-Glucosamine 1-phosphate <=> D-Glucosamine 6-phosphate in the cytosol. phosphoglucosamine mutase (EC 5.4.2.10), encoded by ERR2221113.contigs.RAST.CDS.2078.
- Glycerol 3-phosphate + Stearoyl-CoA (n-C18:0CoA) => 1-octadecanoyl-sn-glycerol 3-phosphate + CoA in the cytosol. Stearoyl-glycerol-3-phosphate O-acyltransferase, encoded by ERR2221113.contigs.RAST.CDS.3712 or (ERR2221113.contigs.RAST.CDS.2907 and ERR2221113.contigs.RAST.CDS.946).
- Glycerol 3-phosphate + Tetradecanoyl-CoA (n-C14:0CoA) <=> 1-tetradecanoyl-sn-glycerol 3-phosphate + CoA in the cytosol. Tetradecanoyl-CoA(myristoyl)-glycerol-3-phosphate O-acyltransferase, encoded by ERR2221113.contigs.RAST.CDS.3712 or (ERR2221113.contigs.RAST.CDS.946 and ERR2221113.contigs.RAST.CDS.2907).
- dTDP-4-dehydro-6-deoxy-alpha-D-glucose(2-) + L-glutamate => 2-Oxoglutarate + dTDP-4-amino-4,6-dideoxy-D-galactose in the cytosol. dTDP-4-amino-4,6-dideoxy-D-glucose transaminase (EC 2.6.1.59), encoded by ERR2221113.contigs.RAST.CDS.1274.
- Acetyl-CoA + dTDP-4-amino-4,6-dideoxy-D-galactose => CoA + dTDP-4-acetamido-4,6-dideoxy-D-galactose + H+ in the cytosol. dTDP-4-amino-4,6-dideoxy-D-glucose acetyltransferase (EC 2.3.1.210), encoded by ERR2221113.contigs.RAST.CDS.1273.
- dTDP-4-dehydro-6-deoxy-alpha-D-glucose(2-) => dTDP-4-dehydro-6-deoxy-L-mannose(2-) in the cytosol. DTDP-4-Dehydrorhamnose 3, 5-Epimerase (EC 5.1.3.13), no gene assigned.
- Myristoyllipoteichoic acid (n=24), linked, unsubstituted + 24 UDP-N-acetyl-alpha-D-glucosamine(2-) <=> 24 H+ + Myristoyllipoteichoic acid (n=24), linked, N-acetyl-D-glucosamine + 24 UDP in the cytosol. myristoyl-lipoteichoic acid synthesis (n=24), linked, N-acetylglucosamine substituted (EC 2.7.8.-), encoded by ERR2221113.contigs.RAST.CDS.1267.
- Palmitoyllipoteichoic acid (n=24), linked, unsubstituted + 24 UDP-N-acetyl-alpha-D-glucosamine(2-) <=> 24 H+ + Palmitoyllipoteichoic acid (n=24), linked, N-acetyl-D-glucosamine + 24 UDP in the cytosol. palmitoyl-lipoteichoic acid synthesis (n=24), linked, N-acetylglucosamine substituted (EC 2.7.8.-), encoded by ERR2221113.contigs.RAST.CDS.1267.
- Stearoyllipoteichoic acid (n=24), linked, unsubstituted + 24 UDP-N-acetyl-alpha-D-glucosamine(2-) <=> 24 H+ + Stearoyllipoteichoic acid (n=24), linked, N-acetyl-D-glucosamine + 24 UDP in the cytosol. stearoyl-lipoteichoic acid synthesis (n=24), linked, N-acetylglucosamine substituted (EC 2.7.8.-), encoded by ERR2221113.contigs.RAST.CDS.1267.
- Anteisopentadecanoyllipoteichoic acid (n=24), linked, unsubstituted + 24 UDP-N-acetyl-alpha-D-glucosamine(2-) <=> Anteisopentadecanoyllipoteichoic acid (n=24), linked, N-acetyl-D-glucosamine + 24 H+ + 24 UDP in the cytosol. anteisopentadecanoyl-lipoteichoic acid synthesis (n=24), linked, N-acetylglucosamine substituted (EC 2.7.8.-), encoded by ERR2221113.contigs.RAST.CDS.1267.
- Anteisoheptadecanoyllipoteichoic acid (n=24), linked, unsubstituted + 24 UDP-N-acetyl-alpha-D-glucosamine(2-) <=> Anteisoheptadecanoyllipoteichoic acid (n=24), linked, N-acetyl-D-glucosamine + 24 H+ + 24 UDP in the cytosol. anteisoheptadecanoyl-lipoteichoic acid synthesis (n=24), linked, N-acetylglucosamine substituted (EC 2.7.8.-), encoded by ERR2221113.contigs.RAST.CDS.1267.
- Isotetradecanoyllipoteichoic acid (n=24), linked, unsubstituted + 24 UDP-N-acetyl-alpha-D-glucosamine(2-) <=> 24 H+ + Isotetradecanoyllipoteichoic acid (n=24), linked, N-acetyl-D-glucosamine + 24 UDP in the cytosol. isotetradecanoyl-lipoteichoic acid synthesis (n=24), linked, N-acetylglucosamine substituted (EC 2.7.8.-), encoded by ERR2221113.contigs.RAST.CDS.1267.
- Isopentadecanoyllipoteichoic acid (n=24), linked, unsubstituted + 24 UDP-N-acetyl-alpha-D-glucosamine(2-) <=> 24 H+ + Isopentadecanoyllipoteichoic acid (n=24), linked, N-acetyl-D-glucosamine + 24 UDP in the cytosol. isopentadecanoyl-lipoteichoic acid synthesis (n=24), linked, N-acetylglucosamine substituted (EC 2.7.8.-), encoded by ERR2221113.contigs.RAST.CDS.1267.
- Isohexadecanoyllipoteichoic acid (n=24), linked, unsubstituted + 24 UDP-N-acetyl-alpha-D-glucosamine(2-) <=> 24 H+ + Isohexadecanoyllipoteichoic acid (n=24), linked, N-acetyl-D-glucosamine + 24 UDP in the cytosol. isohexadecanoyl-lipoteichoic acid synthesis (n=24), linked, N-acetylglucosamine substituted (EC 2.7.8.-), encoded by ERR2221113.contigs.RAST.CDS.1267.
- Isoheptadecanoyllipoteichoic acid (n=24), linked, unsubstituted + 24 UDP-N-acetyl-alpha-D-glucosamine(2-) <=> 24 H+ + Isoheptadecanoyllipoteichoic acid (n=24), linked, N-acetyl-D-glucosamine + 24 UDP in the cytosol. isoheptadecanoyl-lipoteichoic acid synthesis (n=24), linked, N-acetylglucosamine substituted (EC 2.7.8.-), encoded by ERR2221113.contigs.RAST.CDS.1267.
- 45 UDP-N-acetyl-D-galactosamine(2-) + 45 UDP-D-glucuronate <=> 45 H+ + teichuronic acid (GlcA + GalNac, 45 repeating unit) + 45 UDP + 45 UMP in the cytosol. teichuronic acid n=45 unlinked GalNAc-GlcA repeated, encoded by unknown genes and ERR2221113.contigs.RAST.CDS.3881 and unknown genes.
- H+ + NADPH + UDP-N-acetyl-3-O-(1-carboxyvinyl)-D-glucosamine => NADP+ + UDP-N-acetylmuramate in the cytosol. UDP-N-acetylenolpyruvoylglucosamine reductase (EC 1.1.1.158), encoded by ERR2221113.contigs.RAST.CDS.15.
- L-alanine + ATP + UDP-N-acetylmuramate => ADP + H+ + phosphate + UDP-N-acetylmuramoyl-L-alanine in the cytosol. UDP-N-acetylmuramoyl-L-alanine synthetase (EC 6.3.2.8), encoded by ERR2221113.contigs.RAST.CDS.4907.
- ATP + D-Glutamate + UDP-N-acetylmuramoyl-L-alanine => ADP + H+ + phosphate + UDP-N-acetylmuramoyl-L-alanyl-D-glutamate in the cytosol. UDP-N-acetylmuramoyl-L-alanyl-D-glutamate synthetase (EC 6.3.2.9), encoded by ERR2221113.contigs.RAST.CDS.4910.
- meso-2,6-Diaminoheptanedioate + ATP + UDP-N-acetylmuramoyl-L-alanyl-D-glutamate => ADP + H+ + phosphate + UDP-N-acetylmuramoyl-L-alanyl-D-gamma-glutamyl-meso-2,6-diaminopimelate in the cytosol. UDP-N-acetylmuramoyl-L-alanyl-D-glutamyl-meso-2,6-diaminopimelate synthetase (EC 6.3.2.13), encoded by ERR2221113.contigs.RAST.CDS.4913.
- D-Alanyl-D-alanine + ATP + UDP-N-acetylmuramoyl-L-alanyl-D-gamma-glutamyl-meso-2,6-diaminopimelate => ADP + H+ + phosphate + UDP-N-acetylmuramoyl-L-alanyl-D-glutamyl-meso-2,6-diaminopimeloyl-D-alanyl-D-alanine in the cytosol. UDP-N-acetylmuramoyl-L-alanyl-D-glutamyl-meso-2,6-diaminopimeloyl-D-alanyl-D-alanine synthetase (EC 6.3.2.15), no gene assigned.
- Undecaprenyl phosphate + UDP-N-acetylmuramoyl-L-alanyl-D-glutamyl-meso-2,6-diaminopimeloyl-D-alanyl-D-alanine => Undecaprenyl-diphospho-N-acetylmuramoyl-L-alanyl-D-glutamyl-meso-2,6-diaminopimeloyl-D-alanyl-D-alanine + UMP in the cytosol. phospho-N-acetylmuramoyl-pentapeptide-transferase (meso-2,6-diaminopimelate) (EC 2.7.8.13), encoded by ERR2221113.contigs.RAST.CDS.4911.
- UDP-N-acetyl-alpha-D-glucosamine(2-) + Undecaprenyl-diphospho-N-acetylmuramoyl-L-alanyl-D-glutamyl-meso-2,6-diaminopimeloyl-D-alanyl-D-alanine => H+ + Undecaprenyl-diphospho-N-acetylmuramoyl-(N-acetylglucosamine)-L-ala-D-glu-meso-2,6-diaminopimeloyl-D-ala-D-ala + UDP in the cytosol. UDP-N-acetylglucosamine-N-acetylmuramyl-(pentapeptide)pyrophosphoryl-undecaprenol N-acetylglucosamine transferase (EC 2.4.1.227), encoded by ERR2221113.contigs.RAST.CDS.4908.
- ATP + Ammonium + Undecaprenyl-diphospho-N-acetylmuramoyl-(N-acetylglucosamine)-L-ala-D-glu-meso-2,6-diaminopimeloyl-D-ala-D-ala => ADP + H+ + phosphate + Undecaprenyl-diphospho-N-acetylmuramoyl-(N-acetylglucosamine)-L-alanyl-D-glutaminyl-meso-2,6-diaminopimeloyl-D-alanyl-D-alanine in the cytosol. glutamine synthetase (uaagmda) (EC 6.3.1.2), encoded by ERR2221113.contigs.RAST.CDS.461.
- Peptidoglycan polymer (n-1 subunits) + H+ + Undecaprenyl-diphospho-N-acetylmuramoyl-(N-acetylglucosamine)-L-ala-D-glu-meso-2,6-diaminopimeloyl-D-ala-D-ala => Peptidoglycan polymer (n subunits) + CO2 + Undecaprenyl diphosphate in the cytosol. Peptidoglycan subunit synthesis, encoded by ERR2221113.contigs.RAST.CDS.4375 or ERR2221113.contigs.RAST.CDS.4848.
- H2O + Undecaprenyl diphosphate => H+ + phosphate + Undecaprenyl phosphate in the cytosol. undecaprenyl-diphosphatase (EC 3.6.1.27), encoded by ERR2221113.contigs.RAST.CDS.944.
- UDP-N-acetyl-alpha-D-glucosamine(2-) + Undecaprenyl phosphate => UMP + Undecaprenyl diphospho N-acetyl-glucosamine in the cytosol. UDP-N-acetylglucosamine:undecaprenylphosphate N-acetylglucosamine -1-phosphate transferase (EC 2.7.8.33), encoded by ERR2221113.contigs.RAST.CDS.1267.
- UDP-N-acetylmuramoyl-L-alanyl-gamma-D-glutamyl-L-lysyl-D-alanyl-D-alanine + Undecaprenyl phosphate => Undecaprenyl-diphospho-N-acetylmuramoyl-L-alanyl-gamma-D-glutamyl-L-lysyl-D-alanyl-D-alanine + UMP in the cytosol. phospho-N-acetylmuramoyl-pentapeptide-transferase (gamma-glutamate) (EC 2.7.8.13), encoded by ERR2221113.contigs.RAST.CDS.4911.
- Undecaprenyl-diphospho-N-acetylmuramoyl-L-alanyl-gamma-D-glutamyl-L-lysyl-D-alanyl-D-alanine + UDP-N-acetyl-alpha-D-glucosamine(2-) => H+ + Undecaprenyl-diphospho-N-acetylmuramoyl-(N-acetylglucosamine)-L-alanyl-gamma-D-glutamyl-L-lysyl-D-alanyl-D-alanine + UDP in the cytosol. UDP-N-acetylglucosamine-N-acetylmuramyl-(pentapeptide)pyrophosphoryl-undecaprenol N-acetylglucosamine transferase (EC 2.4.1.227), encoded by ERR2221113.contigs.RAST.CDS.4908.
- ATP + Ammonium + Undecaprenyl-diphospho-N-acetylmuramoyl-(N-acetylglucosamine)-L-alanyl-gamma-D-glutamyl-L-lysyl-D-alanyl-D-alanine => ADP + H+ + phosphate + Undecaprenyl-diphospho-N-acetylmuramoyl-(N-acetylglucosamine)-L-alanyl-D-isoglutaminyl-L-lysyl-D-alanyl-D-alanine in the cytosol. glutamine synthetase (uaaGgla) (EC 6.3.1.2), encoded by ERR2221113.contigs.RAST.CDS.461.
- Farnesyl diphosphate + 8 Isopentenyl diphosphate => 8 Diphosphate + Undecaprenyl diphosphate in the cytosol. Undecaprenyl diphosphate synthase (EC 2.5.1.31), encoded by ERR2221113.contigs.RAST.CDS.4822.